EMBL GEMs Oceaniovalibus guishaninsula JLT2003: Threonine and Lysine Metabolism
Organism: Oceaniovalibus guishaninsula JLT2003
13 reactions and 12 genes.
The model file names no subsystems; reactions are grouped by the subsystem or pathway that their identifiers have in BiGG, VMH, KEGG or MetaCyc, so a group may be only a fragment of its pathway.

1. Aspartate kinase, EC 2.7.2.4
   L-Aspartate + ATP <=> 4-Phospho-L-aspartate + ADP  (cytosol)
   Genes: WP_040610196.1

2. Aspartate-semialdehyde dehydrogenase, EC 1.2.1.11
   L-Aspartate 4-semialdehyde + NADP+ + Phosphate <=> 4-Phospho-L-aspartate + H+ + NADPH  (cytosol)
   Genes: WP_007426782.1

3. L-allo-threonine dehydrogenase, EC 1.1.1.381
   L-Allo-threonine + NADP+ <=> L-2-Amino-3-oxobutanoate + H+ + NADPH  (cytosol)

4. Homoserine dehydrogenase (NADPH), EC 1.1.1.3
   L-Homoserine + NADP+ <=> L-Aspartate 4-semialdehyde + H+ + NADPH  (cytosol)
   Genes: WP_007425279.1

5. Dihydrodipicolinate synthase
   L-Aspartate 4-semialdehyde + Pyruvate => 2,3-Dihydrodipicolinate + H+ + 2 H2O  (cytosol)
   Genes: WP_007426871.1

6. Dihydrodipicolinate reductase (NADPH), EC 1.3.1.26
   2,3-Dihydrodipicolinate + H+ + NADPH => NADP+ + 2,3,4,5-Tetrahydrodipicolinate  (cytosol)
   Genes: WP_007426915.1

7. Tetrahydrodipicolinate succinylase, EC 2.3.1.117
   H2O + Succinyl-CoA + 2,3,4,5-Tetrahydrodipicolinate => CoA + N-Succinyl-2-L-amino-6-oxoheptanedioate  (cytosol)
   Genes: WP_007426190.1

8. Succinyldiaminopimelate transaminase, EC 2.6.1.17
   2-Oxoglutarate + N-Succinyl-LL-2,6-diaminoheptanedioate <=> L-Glutamate + N-Succinyl-2-L-amino-6-oxoheptanedioate  (cytosol)
   Genes: WP_007425504.1 or WP_007426940.1

9. Homoserine kinase, EC 2.7.1.39
   ATP + L-Homoserine => ADP + H+ + O-Phospho-L-homoserine  (cytosol)

10. Threonine synthase, EC 4.2.3.1
   H2O + O-Phospho-L-homoserine => Phosphate + L-Threonine  (cytosol)
   Genes: WP_007426402.1

11. Succinyl-diaminopimelate desuccinylase, EC 3.5.1.18
   H2O + N-Succinyl-LL-2,6-diaminoheptanedioate => LL-2,6-Diaminoheptanedioate + Succinate  (cytosol)
   Genes: WP_007426186.1

12. Diaminopimelate epimerase, EC 5.1.1.7
   LL-2,6-Diaminoheptanedioate <=> Meso-2,6-Diaminoheptanedioate  (cytosol)
   Genes: WP_007426858.1

13. Diaminopimelate decarboxylase, EC 4.1.1.20
   Meso-2,6-Diaminoheptanedioate + H+ => CO2 + L-Lysine  (cytosol)
   Genes: WP_007426801.1